Fatty acid biosynthesis in Allopontixanthobacter sediminis

Class: Lipid metabolism. Proteins placed by automatic annotation (unreviewed entries).

Member: enoyl-[acyl-carrier-protein] reductase (NADH) (EC 1.3.1.9). Genes: fabI (GRI65_07980, A0A845AZD8)
  a 2,3-saturated acyl-[ACP] + NAD(+) = a (2E)-enoyl-[ACP] + NADH + H(+) [RHEA:10240]
Member: beta-ketoacyl-[acyl-carrier-protein] synthase III (EC 2.3.1.180). Genes: fabH (GRI65_01875, A0A845AY86)
  malonyl-[ACP] + acetyl-CoA + H(+) = 3-oxobutanoyl-[ACP] + CO2 + CoA [RHEA:12080]
Member: 3-oxoacyl-[acyl-carrier-protein] reductase (EC 1.1.1.100). Genes: fabG (GRI65_02975, A0A845B1V5)
  a (3R)-hydroxyacyl-[ACP] + NADP(+) = a 3-oxoacyl-[ACP] + NADPH + H(+) [RHEA:17397]
Member: beta-ketoacyl-[acyl-carrier-protein] synthase I (EC 2.3.1.41); beta-ketoacyl-[acyl-carrier-protein] synthase II (EC 2.3.1.179). Genes: fabF (GRI65_05520, A0A845AWK0)
  a fatty acyl-[ACP] + malonyl-[ACP] + H(+) = a 3-oxoacyl-[ACP] + holo-[ACP] + CO2 [RHEA:22836]
  (9Z)-hexadecenoyl-[ACP] + malonyl-[ACP] + H(+) = 3-oxo-(11Z)-octadecenoyl-[ACP] + holo-[ACP] + CO2 [RHEA:55040]
Other members. Genes: acpP (GRI65_05525, A0A845B199), accB (GRI65_13750, A0A845B7R6)
